Degradation of beta-catenin by the destruction complex

Organism: Rattus norvegicus
Source: Reactome R-RNO-195253

Inferred computationally, by protein orthology, from the curated human pathway; names of forms and residue numbers follow that pathway's proteins.

PMID: 17143292

Parent pathway: Signaling by WNT
Sub-pathways:
- Beta-catenin phosphorylation cascade
- Repression of WNT target genes

Steps, following the curated links (steps without a link are placed after those that make their inputs):

1. Phosphorylation of APC component of the destruction complex
Equation: p-S33,S37,T41,S45-beta-catenin:p-AXIN:GSK3:CK1alpha:ub-APC:PP2A:AMER1 complex + ATP -> p-S33,S37,T41,S45 CTNNB1:p-AXIN:CK1alpha:GSK3B:phospho-ub-APC (20 aa repeat region):PP2A:AMER1 complex + ADP
Takes place in: cytosol
Catalyst: p-S33,S37,T41,S45-beta-catenin:p-AXIN:GSK3:CK1alpha:ub-APC:PP2A:AMER1 complex, protein serine/threonine kinase activity (active unit: CK1alpha (GSK3)) (EC 2.7.11.-)
Where:
  p-S33,S37,T41,S45-beta-catenin:p-AXIN:GSK3:CK1alpha:ub-APC:PP2A:AMER1 complex = complex of p-AXIN:GSK3:CK1alpha:ub-APC:PP2A:AMER1 complex, phospho-Ctnnb1 {O-phospho-L-serine at 45, O-phospho-L-threonine at 41, O-phospho-L-serine at 37, O-phospho-L-serine at 33}
  p-AXIN:GSK3:CK1alpha:ub-APC:PP2A:AMER1 complex = complex of K63polyUb-APC, Csnk1a1, PP2A, AMER1, phospho-Axin1 {O-phospho-L-threonine at 481, O-phospho-L-serine at 486, O-phospho-L-serine at 493}, Gsk3b
  K63polyUb-APC: with ubiquitinylated lysine
  PP2A = complex of PP2A-subunit A, PP2A regulatory subunit B56, PP2A-catalytic subunit C
  PP2A-subunit A = any of Ppp2r1a, Ppp2r1b
  PP2A regulatory subunit B56 = any of Ppp2r5a, Ppp2r5b, PPP2R5D, PPP2R5C homologue D4A1A5, PPP2R5E
  PP2A-catalytic subunit C = any of PPP2CA, PPP2CB
  p-S33,S37,T41,S45 CTNNB1:p-AXIN:CK1alpha:GSK3B:phospho-ub-APC (20 aa repeat region):PP2A:AMER1 complex = complex of Csnk1a1, PP2A, AMER1, phospho-Apc, phospho-Ctnnb1 {O-phospho-L-serine at 45, O-phospho-L-threonine at 41, O-phospho-L-serine at 37, O-phospho-L-serine at 33}, phospho-Axin1 {O-phospho-L-threonine at 481, O-phospho-L-serine at 486, O-phospho-L-serine at 493}, Gsk3b
  phospho-Apc: with phosphorylated residue, ubiquitinylated lysine
PMID: 16753179, 17143292, 11707392, 12628243, 15327769
Follows, from another pathway: Phosphorylation of phospho-(Ser45,Thr41,Ser37) at Ser33 by GSK-3 (in Beta-catenin phosphorylation cascade)
Leads to: step 2

2. Dissociation of beta-catenin from Axin and association of beta catenin with phospho-(20 aa) APC in the detruction complex
Equation: p-S33,S37,T41,S45 CTNNB1:p-AXIN:CK1alpha:GSK3B:phospho-ub-APC (20 aa repeat region):PP2A:AMER1 complex -> p-S33,S37,T41,S45 CTNNB1:p-AXIN:CK1alpha:GSK3B:phospho-ub-APC (20 aa repeat region):PP2A:AMER1 complex
Takes place in: cytosol
PMID: 16753179, 15327769, 15327768
Leads to: step 3

3. Association of beta-catenin with the RBX1:SCF(beta-TrCP1) ubiquitin ligase complex
Equation: p-S33,S37,T41,S45 CTNNB1:p-AXIN:CK1alpha:GSK3B:phospho-ub-APC (20 aa repeat region):PP2A:AMER1 complex + BTRC:CUL1:RBX1:SKP1 -> RBX1:SKP1:CUL1:beta-TrCP1:phosphorylated beta-catenin complex
Takes place in: cytosol
Where:
  BTRC:CUL1:RBX1:SKP1 = complex of BTRC, SKP1, RBX1, CUL1
  RBX1:SKP1:CUL1:beta-TrCP1:phosphorylated beta-catenin complex = complex of p-S33,S37,T41,S45 CTNNB1:p-AXIN:CK1alpha:GSK3B:phospho-ub-APC (20 aa repeat region):PP2A:AMER1 complex, BTRC:CUL1:RBX1:SKP1
PMID: 9990852, 10023660
Leads to: step 4

4. Multi-ubiquitination of phospho-beta-catenin by RBX1:SCF(beta-TrCP1)
Equation: 4 ubiquitin + RBX1:SKP1:CUL1:beta-TrCP1:phosphorylated beta-catenin complex -> ubiquitinated phospho-beta-catenin:RBX1:SCF(beta-TrCP1) complex
Takes place in: cytosol
Where:
  ubiquitin = any of Uba52(1-76), Ubc(1-76), UBB(1-76), Rps27a(1-76)
  ubiquitinated phospho-beta-catenin:RBX1:SCF(beta-TrCP1) complex = complex of 4 ubiquitin, RBX1:SKP1:CUL1:beta-TrCP1:phosphorylated beta-catenin complex
PMID: 12820959
Leads to: step 5

5. Degradation of ubiquitinated beta catenin by the proteasome
Equation: ubiquitinated phospho-beta-catenin:RBX1:SCF(beta-TrCP1) complex -> 4 ubiquitin + p-AXIN:CK1alpha:GSK3B:phospho-APC (20 aa repeat region):PP2A:AMER1 complex + BTRC:CUL1:RBX1:SKP1
Takes place in: cytosol
Catalyst: 26S proteasome, endopeptidase activity
Where:
  p-AXIN:CK1alpha:GSK3B:phospho-APC (20 aa repeat region):PP2A:AMER1 complex = complex of Csnk1a1, PP2A, AMER1, phospho-Apc, phospho-Axin1 {O-phospho-L-threonine at 481, O-phospho-L-serine at 486, O-phospho-L-serine at 493}, Gsk3b
  26S proteasome = complex of 20S core particle, 19S regulatory particle
  20S core particle = complex of 2 20S CP outer ring, 2 20S CP inner ring
  20S CP outer ring = complex of PSMA2, PSMA4, PSMA3, PSMA5, PSMA7, PSMA6, PSMA1
  20S CP inner ring = complex of PSMB2, PSMB4, PSMB1, Homologues of PSMB6, PSMB3, PSMB5, PSMB7
  Homologues of PSMB6 = any of Psmb6l1(35-239), PSMB6
  19S regulatory particle = complex of 19S RP base, 19S RP lid
  19S RP base = complex of PSMC2:PSMC1:PSMD2, ADRM1, PSMC4:PSMC5, PSMC3:PSMC6, PSMD1
  PSMC2:PSMC1:PSMD2 = complex of PSMC2:PSMC1, PSMD2
  PSMC2:PSMC1 = complex of PSMC1, PSMC2
  PSMC4:PSMC5 = complex of PSMC5, PSMC4
  PSMC3:PSMC6 = complex of PSMC3, Ghost homologue of PSMC6
  19S RP lid = complex of PSMD8, 19S RP lid particle 2
  19S RP lid particle 2 = complex of 19S RP Lid Module 1, 19S RP lid particle 3
  19S RP Lid Module 1 = complex of PSMD11, PSMD7:PSMD12:PSMD13:PSMD14
  PSMD7:PSMD12:PSMD13:PSMD14 = complex of PSMD12, PSMD13, Q4V8E2, PSMD7
  19S RP lid particle 3 = complex of A0A8I5ZNE7, Ghost homologue of SEM1, PSMD6
PMID: 17183061

6. Assembly of the destruction complex
Equation: AXIN1 + K63polyUb-APC + Csnk1a1 + PP2A + AMER1 + Gsk3b -> AXIN:GSK3:CK1alpha:ub-APC:PP2A:AMER1 complex
Takes place in: cytosol
Where:
  AXIN:GSK3:CK1alpha:ub-APC:PP2A:AMER1 complex = complex of AXIN1, K63polyUb-APC, Csnk1a1, PP2A, AMER1, Gsk3b
PMID: 12554650, 17510365, 17143292, 10092233
Leads to: step 7

7. AXIN is phosphorylated in the destruction complex
Equation: 3 ATP + AXIN:GSK3:CK1alpha:ub-APC:PP2A:AMER1 complex -> p-AXIN:GSK3:CK1alpha:ub-APC:PP2A:AMER1 complex + 3 ADP
Takes place in: cytosol
Catalyst: AXIN:GSK3:CK1alpha:ub-APC:PP2A:AMER1 complex, protein serine/threonine kinase activity (EC 2.7.11.-)
PMID: 22101459, 23579495, 10196136, 23256519, 10421629, 10581160, 17318175, 9482734
Leads to: step 8

8. Association of beta-catenin with the destruction complex
Equation: p-AXIN:GSK3:CK1alpha:ub-APC:PP2A:AMER1 complex + CTNNB1 -> CTNNB1:p-AXIN:GSK3:CK1alpha:ub-APC:PP2A:AMER1 complex
Takes place in: cytosol
Where:
  CTNNB1:p-AXIN:GSK3:CK1alpha:ub-APC:PP2A:AMER1 complex = complex of p-AXIN:GSK3:CK1alpha:ub-APC:PP2A:AMER1 complex, CTNNB1
PMID: 16753179, 11707392, 15327769, 15327768
Leads on, in another pathway, to: Phosphorylation of beta-catenin at Ser45 by CK1 alpha (in Beta-catenin phosphorylation cascade)

9. ZRANB1 binds APC
Equation: K63polyUb-APC + ZRANB1 -> ZRANB1:K63polyUb-APC
Takes place in: cytosol
Where:
  ZRANB1:K63polyUb-APC = complex of K63polyUb-APC, ZRANB1
PMID: 18281465

Genes (sub-pathways included) (67): A0A8I5ZNE7, Adrm1, Amer1, Apc, Axin1, Btrc, Csnk1a1, Ctbp1, Ctbp2, Ctnnb1, Cul1, D4A1A5, Frat1, Frat2, Gsk3b, Lef1, Ppp2ca, Ppp2cb, Ppp2r1a, Ppp2r1b, Ppp2r5a, Ppp2r5b, Ppp2r5d, Ppp2r5e, Psma1, Psma2, Psma3, Psma4, Psma5, Psma6, Psma7, Psmb1, Psmb2, Psmb3, Psmb4, Psmb5, Psmb6, Psmb6l1, Psmb7, Psmc1, Psmc2, Psmc3, Psmc4, Psmc5, Psmd1, Psmd11, Psmd12, Psmd13, Psmd2, Psmd6, Psmd7, Psmd8, Q4V8E2, Rbx1, Rps27a, Skp1, Tcf7, Tcf7l1, Tcf7l2, Tle1, Tle2, Tle3, Tle4, Uba52, Ubb, Ubc, Zranb1